EMBL GEMs Eudoraea adriatica DSM 19308: genome-scale metabolic model of Eudoraea adriatica DSM 19308
Built automatically with CarveMe from the RefSeq genome (Machado et al. 2018, PMID 30192979).

The model has 1550 reactions, 1134 metabolites and 683 genes. Metabolites by compartment: cytosol 812, periplasm 176, extracellular space 146.
The model file names no subsystems; reactions are grouped by the subsystem or pathway that their identifiers have in BiGG, VMH, KEGG or MetaCyc, so a group may be only a fragment of its pathway.

Subsystems (reactions, genes):
- Exchange and demand reactions: 147, 0
- Cell Envelope Biosynthesis: 118, 42
- Cofactor and Prosthetic Group Biosynthesis: 114, 93
- Glycerophospholipid metabolism: 102, 11
- Nucleotide Salvage Pathway: 95, 56
- Transport, Inner Membrane: 94, 28
- Alternate Carbon Metabolism: 75, 68
- Transport, Outer Membrane Porin: 67, 4
- Transport: 55, 29
- Lipopolysaccharide Biosynthesis / Recycling: 46, 26
- Membrane Lipid Metabolism: 42, 28
- Transport, extracellular: 36, 17
- Murein Recycling: 30, 19
- Inorganic Ion Transport and Metabolism: 27, 14
- Purine and Pyrimidine Biosynthesis: 22, 22
- Reactions with no subsystem: 22, 19
- Arginine and proline metabolism: 21, 18
- Glycolysis / Gluconeogenesis: 21, 28
- Methionine Metabolism: 19, 15
- Tyrosine, Tryptophan, and Phenylalanine Metabolism: 19, 22
- Valine, leucine, and isoleucine metabolism: 17, 16
- Lysine metabolism: 16, 7
- Histidine metabolism: 14, 14
- Oxidative Phosphorylation: 14, 16
- Folate Metabolism: 13, 7
- Transport, Outer Membrane: 12, 3
- Cysteine Metabolism: 12, 21
- Threonine and Lysine Metabolism: 12, 18
- Pentose phosphate pathway: 12, 11
- Murein Biosynthesis: 12, 5
- Pyruvate metabolism: 10, 7
- Amino acids and related molecules: 10, 6
- Membrane Metabolism: 10, 1
- Citric Acid Cycle: 9, 11
- Glycine and Serine Metabolism: 8, 11
- Tyrosine metabolism: 7, 5
- Lipids: 7, 7
- Alanine and Aspartate Metabolism: 7, 11
- Nitrogen metabolism: 7, 4
- 4 hydroxyphenylacetate catabolism: 6, 5
- Glutamate metabolism: 6, 8
- NAD Metabolism: 6, 5
- Valine, leucine and isoleucine degradation: 5, 3
- Central Metabolism: 5, 11
- Glucan Metabolism: 5, 4
- Anaplerotic Reactions: 5, 5
- TCA cycle: 4, 4
- Carbohydrates and related molecules: 4, 3
- Starch and sucrose metabolism: 4, 5
- Pyrimidine metabolism: 4, 3
- Fatty acid activation: 4, 4
- Fatty acid synthesis: 4, 2
- Xylan Metabolism: 4, 3
- Fatty Acid Degradation: 3, 5
- Riboflavin metabolism: 3, 3
- Vitamins and Cofactor Biosynthesis: 3, 3
- Nucleotides and nucleic acids: 3, 2
- Nucleotide Metabolism: 3, 3
- Amino Acid Metabolism: 3, 2
- Methylglyoxal Metabolism: 3, 3
- Cellulose Metabolism: 3, 2
- Folate biosynthesis: 3, 2
- Sterol Biosynthesis: 3, 1
- Galactose metabolism: 3, 1
- Glycine, serine, alanine, and threonine metabolism: 3, 2
- Glyoxylate Metabolism: 3, 2
- Propanoate metabolism: 2, 4
- Nucleotides: 2, 3
- Redox Metabolism: 2, 3
- Butanoate metabolism: 2, 4
- cyanophycin metabolism: 2, 2
- Purine metabolism: 2, 2
- Other Amino Acid Metabolism: 2, 2
- Respiratory chain: 2, 3
- Calvin cycle/Pentose phosphate pathway: 2, 1
- Laminarine Metabolism: 2, 3
- Biomass and maintenance functions: 2, 3
- Gluconeogenesis: 2, 2
- Respiration: 2, 2
- Aromatic Compound degradation: 2, 1
- Sulfur metabolism: 2, 0
- Ubiquinone and other terpenoid-quinone biosynthesis: 1, 1
- Aminosugars metabolism: 1, 0
- IMP Biosynthesis: 1, 2
- Glycerolipid metabolism: 1, 2
- Ubiquinone Biosynthesis: 1, 1
- Starch metabolism: 1, 1
- Phenylalanine, tyrosine and tryptophan biosynthesis: 1, 2
- Transport, ABC system: 1, 0
- Alternate Carbon and Nitrogen source, Amines and Polyamines Metabolism: 1, 1
- Membrane bioenergetics: 1, 0
- Lysine biosynthesis: 1, 1
- UTP/CTP de novo Synthesis: 1, 0
- Aromatic Compounds Degradation, B Ketoadipate pathway: 1, 1
- Fatty Acid Metabolism: 1, 0
- Energy Metabolism: 1, 0
- Glycolysis: 1, 2
- Putative Transporters: 1, 0
- Glycogen Metabolism: 1, 1
- Glyoxylate and dicarboxylate metabolism: 1, 1
- Terpenoid backbone biosynthesis: 1, 1
- Citrate cycle (TCA cycle): 1, 0
- Fatty acid elongation: 1, 2
- Other: 1, 0
- Glutathione metabolism: 1, 0
- Vitamin B6 metabolism: 1, 2
- Pyridoxine Metabolism: 1, 1
- Carbon fixation: 1, 0
- Fructose and mannose metabolism: 1, 2
- Secondary transporters: 1, 1
- Alanine, aspartate and glutamate metabolism: 1, 0
- SUCC transport: 1, 1
- Sulfur Cysteine and methionine metabolism: 1, 0
- Cofactor and Prosthetic Group Metabolism: 1, 4
- Aminosugar metabolism: 1, 1

Biomass reaction Biomass reaction: 0.000215957 10-Formyltetrahydrofolate + 0.497466 L-Alanine + 0.000215957 S-Adenosyl-L-methionine + 0.286451 L-Arginine + 0.233442 L-Asparagine + 0.233442 L-Aspartate + 52.4155 ATP + 0.00504062 Calcium + 0.00504062 Chloride + 0.000557809 Coenzyme A + 9.68419e-05 Co2+ + 0.129292 CTP + 0.000686609 Cu2+ + 0.0886878 L-Cysteine + 0.0253397 DATP + 0.0261638 DCTP + 0.0261638 DGTP + 0.0253397 DTTP + 0.000215957 Flavin adenine dinucleotide oxidized + 0.00650293 Fe2+ + 0.00756142 Fe3+ + 0.254849 L-Glutamine + 0.254849 L-Glutamate + 0.59329 Glycine + 0.208303 GTP + 47.0666 H2O + 0.0917461 L-Histidine + 0.281354 L-Isoleucine + 0.189029 Potassium + 0.436303 L-Leucine + 0.332324 L-Lysine + 0.148832 L-Methionine + 0.00840103 Magnesium + 0.000215957 5,10-Methylenetetrahydrofolate + 0.000669178 Mn2+ + 9.68419e-05 Menaquinol 8 + 0.00177318 Nicotinamide adenine dinucleotide + 0.000432883 Nicotinamide adenine dinucleotide phosphate + 0.179414 L-Phenylalanine + 0.214074 L-Proline + 0.000215957 Pyridoxal 5'-phosphate + 0.000215957 Riboflavin + 0.208977 L-Serine + 0.004201 Sulfate + 0.000215957 5,6,7,8-Tetrahydrofolate + 0.000215957 Thiamine diphosphate + 0.245675 L-Threonine + 0.0550478 L-Tryptophan + 0.133541 L-Tyrosine + 0.0968419 Undecaprenyl-diphospho-N-acetylmuramoyl-(N-acetylglucosamine)-L-ala-D-glu-meso-2,6-diaminopimeloyl-D-ala-D-ala + 0.139553 UTP + 0.409798 L-Valine + 0.000330231 Zinc => 52.2462 ADP + 52.2462 H+ + 52.242 Phosphate + 0.749462 Diphosphate